GATA5: predicted functional interactions
Reactome functional interaction network. Organism: Homo sapiens.

GATA5 has a predicted functional interaction (classifier score) with E2F5 (0.89), E4F1 (0.88), ETS2 (0.90), FOXE3 (0.89), FOXI1 (0.92), GPBP1 (0.89), HMGB2 (0.89), HMX2 (0.89), HOXB1 (0.89), HOXB5 (0.90), HOXD4 (0.94), KLF7 (0.89), MAZ (0.92), MED13L (0.92), MED21 (0.90), MEIS2 (0.88), MTF1 (0.94), MYT1 (0.90), NFATC3 (0.90), PBX2 (0.90), PBX3 (0.89), PBX4 (0.90), PLAGL2 (0.90), RFX1 (0.89), RFX2 (0.89), RORB (0.89), SERTAD1 (0.90), SMARCA1 (0.90), SNAI3 (0.90), SOX11 (0.93), SOX12 (0.92), SOX21 (0.92), SRY (0.94), TRERF1 (0.89), ZIC3 (0.90), ZNF212 (0.90), ZNF710 (0.90), ZNF763 (0.90), ZNF865 (0.92).